Pantothenate and CoA biosynthesis - Pseudothermotoga hypogea
KEGG pathway phy00770
Organism: Pseudothermotoga hypogea (Prokaryotes > Bacteria > Thermotogota > Pseudothermotoga)
The steps and any description are KEGG's general ones. This genome's genes are matched to them by orthology.
Class: Metabolism > Metabolism of cofactors and vitamins

## Coenzyme A biosynthesis, pantothenate => CoA (module M00120, complete in this genome)
Step 1: Pantothenate => D-4'-Phosphopantothenate. ATP + Pantothenate <=> ADP + D-4'-Phosphopantothenate (R03018, EC 2.7.1.33). Catalysed by type III pantothenate kinase: AJ81_10465.
Step 2: D-4'-Phosphopantothenate => (R)-4'-Phosphopantothenoyl-L-cysteine. CTP + D-4'-Phosphopantothenate + L-Cysteine <=> CMP + Diphosphate + (R)-4'-Phosphopantothenoyl-L-cysteine (R04231, EC 6.3.2.5). Catalysed by phosphopantothenoylcysteine decarboxylase / phosphopantothenate---cysteine ligase: AJ81_01325.
Step 3: (R)-4'-Phosphopantothenoyl-L-cysteine => Pantetheine 4'-phosphate. (R)-4'-Phosphopantothenoyl-L-cysteine <=> Pantetheine 4'-phosphate + CO2 (R03269, EC 4.1.1.36). Catalysed by phosphopantothenoylcysteine decarboxylase / phosphopantothenate---cysteine ligase: AJ81_01325.
Step 4: Pantetheine 4'-phosphate <=> Dephospho-CoA. ATP + Pantetheine 4'-phosphate <=> Diphosphate + Dephospho-CoA (R03035, EC 2.7.7.3). Catalysed by pantetheine-phosphate adenylyltransferase: AJ81_00500.
Step 5: Dephospho-CoA => CoA. ATP + Dephospho-CoA <=> ADP + CoA (R00130, EC 2.7.1.24). Catalysed by dephospho-CoA kinase: AJ81_05130.

## Pantothenate biosynthesis, valine/L-aspartate => pantothenate (module M00119, partly present)
Step 1: L-Valine <=> 3-Methyl-2-oxobutanoic acid. L-Valine + 2-Oxoglutarate <=> 3-Methyl-2-oxobutanoic acid + L-Glutamate (R01214, EC 2.6.1.42). Catalysed by branched-chain amino acid aminotransferase: AJ81_01785.
Step 2: 3-Methyl-2-oxobutanoic acid => 2-Dehydropantoate. 5,10-Methylenetetrahydrofolate + 3-Methyl-2-oxobutanoic acid + H2O <=> Tetrahydrofolate + 2-Dehydropantoate (R01226, EC 2.1.2.11). Catalysed by 3-methyl-2-oxobutanoate hydroxymethyltransferase: AJ81_06420.
Step 3: 2-Dehydropantoate <=> (R)-Pantoate. Reaction R02472. No gene is listed for this step.
Step 4: New starting compound: L-Aspartate => beta-Alanine. L-Aspartate <=> beta-Alanine + CO2 (R00489, EC 4.1.1.11). Catalysed by aspartate 1-decarboxylase: AJ81_07500.
Step 5: (R)-Pantoate + beta-Alanine => Pantothenate. ATP + (R)-Pantoate + beta-Alanine <=> AMP + Diphosphate + Pantothenate (R02473, EC 6.3.2.1). Catalysed by pantoate--beta-alanine ligase: AJ81_05100.

## Further reactions
* Pantetheine 4'-phosphate <=> Dephospho-CoA. Dephospho-CoA + H2O <=> Pantetheine 4'-phosphate + AMP (R03036, EC 3.6.1.9). Catalysed by nucleoside triphosphate diphosphatase: mazG (AJ81_09615).
* Pantetheine => Pantetheine 4'-phosphate. ATP + Pantetheine <=> ADP + Pantetheine 4'-phosphate (R02971, EC 2.7.1.33). Catalysed by type III pantothenate kinase: AJ81_10465.
* N-((R)-Pantothenoyl)-L-cysteine => (R)-4'-Phosphopantothenoyl-L-cysteine. ATP + N-((R)-Pantothenoyl)-L-cysteine <=> ADP + (R)-4'-Phosphopantothenoyl-L-cysteine (R04391, EC 2.7.1.33). Catalysed by type III pantothenate kinase: AJ81_10465.

## Compounds on the reference map, across all species
CoA; Pyruvate; L-Aspartate; Adenosine 3',5'-bisphosphate; L-Cysteine; beta-Alanine; Uracil; 3-Methyl-2-oxobutanoic acid; L-Valine; Acyl-carrier protein; 5,6-Dihydrouracil; (R)-Pantoate; Spermine; Pantetheine; Pantothenate; Dephospho-CoA; 2-Dehydropantoate; (R)-4-Dehydropantoate; (R)-3,3-Dimethylmalate; Pantetheine 4'-phosphate; 3-Ureidopropionate; D-4'-Phosphopantothenate; Apo-[acyl-carrier protein]; N-((R)-Pantothenoyl)-L-cysteine; (R)-2,3-Dihydroxy-3-methylbutanoate; (R)-4'-Phosphopantothenoyl-L-cysteine; 3-Aminopropanal; Pantothenol; (S)-2-Acetolactate; (R)-4-Phosphopantoate

## Modules complete in this genome
* Coenzyme A biosynthesis, pantothenate => CoA (M00120)

## Related pathways
* Glycolysis / Gluconeogenesis; Pyrimidine metabolism; Alanine, aspartate and glutamate metabolism; Cysteine and methionine metabolism; Arginine and proline metabolism; beta-Alanine metabolism; Propanoate metabolism
